Pathway: Xylene degradation - Sinomonas cyclohexanicum
KEGG pathway ccyc00622
Organism: Sinomonas cyclohexanicum (Prokaryotes > Bacteria > Actinomycetota > Sinomonas)
The steps and any description are KEGG's general ones. This genome's genes are matched to them by orthology.
Class: Metabolism > Xenobiotics biodegradation and metabolism

## Benzoate degradation, benzoate => catechol / methylbenzoate => methylcatechol (module M00551, complete in this genome)
(1) Benzoate => (1R,6S)-1,6-Dihydroxycyclohexa-2,4-diene-1-carboxylate. Benzoate + NADH + H+ + Oxygen <=> (1R,6S)-1,6-Dihydroxycyclohexa-2,4-diene-1-carboxylate + NAD+ (R05621, EC 1.14.12.10). Catalysed by benzoate/toluate 1,2-dioxygenase subunit alpha: SCMU_25410; benzoate/toluate 1,2-dioxygenase subunit beta: SCMU_25420; benzoate/toluate 1,2-dioxygenase reductase component: SCMU_25430.
(2) (1R,6S)-1,6-Dihydroxycyclohexa-2,4-diene-1-carboxylate => Catechol. (1R,6S)-1,6-Dihydroxycyclohexa-2,4-diene-1-carboxylate + NAD+ <=> Catechol + NADH + CO2 + H+ (R00813, EC 1.3.1.25). Catalysed by dihydroxycyclohexadiene carboxylate dehydrogenase: benD (SCMU_25440).
(3) New starting compound: Toluate => cis-1,2-Dihydroxy-4-methylcyclohexa-3,5-diene-1-carboxylate. Toluate + Oxygen + NADH + H+ <=> cis-1,2-Dihydroxy-4-methylcyclohexa-3,5-diene-1-carboxylate + NAD+ (R05290, EC 1.14.12.-). Catalysed by benzoate/toluate 1,2-dioxygenase subunit alpha: SCMU_25410; benzoate/toluate 1,2-dioxygenase subunit beta: SCMU_25420; benzoate/toluate 1,2-dioxygenase reductase component: SCMU_25430.
(4) cis-1,2-Dihydroxy-4-methylcyclohexa-3,5-diene-1-carboxylate => 4-Methylcatechol. cis-1,2-Dihydroxy-4-methylcyclohexa-3,5-diene-1-carboxylate + NAD+ <=> 4-Methylcatechol + CO2 + NADH + H+ (R05292, EC 1.3.1.67). Catalysed by dihydroxycyclohexadiene carboxylate dehydrogenase: benD.
(5) New starting compound: o-Toluate => 1,2-Dihydroxy-6-methylcyclohexa-3,5-dienecarboxylate. o-Toluate + Oxygen + NADH + H+ <=> 1,2-Dihydroxy-6-methylcyclohexa-3,5-dienecarboxylate + NAD+ (R05428, EC 1.14.12.-). Catalysed by benzoate/toluate 1,2-dioxygenase subunit alpha: SCMU_25410; benzoate/toluate 1,2-dioxygenase subunit beta: SCMU_25420; benzoate/toluate 1,2-dioxygenase reductase component: SCMU_25430.
(6) 1,2-Dihydroxy-6-methylcyclohexa-3,5-dienecarboxylate => 2,3-Dihydroxytoluene. 1,2-Dihydroxy-6-methylcyclohexa-3,5-dienecarboxylate + NAD+ <=> 2,3-Dihydroxytoluene + NADH + CO2 + H+ (R05314, EC 1.3.1.68). Catalysed by dihydroxycyclohexadiene carboxylate dehydrogenase: benD.
(7) New starting compound: m-Methylbenzoate => 1,6-Dihydroxy-5-methylcyclohexa-2,4-dienecarboxylate. m-Methylbenzoate + NADH + Oxygen + H+ <=> 1,6-Dihydroxy-5-methylcyclohexa-2,4-dienecarboxylate + NAD+ (R05665, EC 1.14.12.-). Catalysed by benzoate/toluate 1,2-dioxygenase subunit alpha: SCMU_25410; benzoate/toluate 1,2-dioxygenase subunit beta: SCMU_25420; benzoate/toluate 1,2-dioxygenase reductase component: SCMU_25430.
(8) 1,6-Dihydroxy-5-methylcyclohexa-2,4-dienecarboxylate => 2,3-Dihydroxytoluene. 1,6-Dihydroxy-5-methylcyclohexa-2,4-dienecarboxylate + NAD+ <=> 2,3-Dihydroxytoluene + CO2 + NADH + H+ (R05309, EC 1.3.1.-). Catalysed by dihydroxycyclohexadiene carboxylate dehydrogenase: benD.

## Further reactions
  p-Tolualdehyde => Toluate. p-Tolualdehyde + NADP+ + H2O <=> Toluate + NADPH + H+ (R05289, EC 1.2.1.28). Catalysed by benzaldehyde dehydrogenase (NAD): SCMU_39630.
  2-Methylbenzaldehyde => o-Toluate. 2-Methylbenzaldehyde + NADP+ + H2O <=> o-Toluate + NADPH + H+ (R05663, EC 1.2.1.28). Catalysed by benzaldehyde dehydrogenase (NAD): SCMU_39630.
  3-Methylbenzaldehyde => m-Methylbenzoate. 3-Methylbenzaldehyde + NADP+ + H2O <=> m-Methylbenzoate + NADPH + H+ (R05664, EC 1.2.1.28). Catalysed by benzaldehyde dehydrogenase (NAD): SCMU_39630.
  2-Hydroxy-2,4-pentadienoate => 4-Hydroxy-2-oxopentanoate. 2-Hydroxy-2,4-pentadienoate + H2O <=> 4-Hydroxy-2-oxopentanoate (R02601, EC 4.2.1.80). Catalysed by 2-keto-4-pentenoate hydratase: mhpD (SCMU_38760), SCMU_39980.
  Toluate => cis-1,2-Dihydroxy-4-methylcyclohexa-3,5-diene-1-carboxylate. Toluate + Oxygen + NADPH + H+ <=> cis-1,2-Dihydroxy-4-methylcyclohexa-3,5-diene-1-carboxylate + NADP+ (R05291, EC 1.14.12.-). Catalysed by benzoate/toluate 1,2-dioxygenase subunit alpha: SCMU_25410; benzoate/toluate 1,2-dioxygenase subunit beta: SCMU_25420; benzoate/toluate 1,2-dioxygenase reductase component: SCMU_25430.
  cis-1,2-Dihydroxy-4-methylcyclohexa-3,5-diene-1-carboxylate => 4-Methylcatechol. cis-1,2-Dihydroxy-4-methylcyclohexa-3,5-diene-1-carboxylate + NADP+ <=> 4-Methylcatechol + CO2 + NADPH + H+ (R05293, EC 1.3.1.67). Catalysed by dihydroxycyclohexadiene carboxylate dehydrogenase: benD.

## Compounds on the reference map, across all species
Pyruvate; Acetyl-CoA; Acetaldehyde; Propanoyl-CoA; Propanal; 2-Hydroxy-2,4-pentadienoate; Toluate; 2,3-Dihydroxytoluene; 4-Hydroxy-2-oxopentanoate; 2-Hydroxy-6-keto-2,4-heptadienoate; p-Cymene; p-Cumic alcohol; 4-Isopropylbenzaldehyde; p-Cumate; cis-2,3-Dihydroxy-2,3-dihydro-p-cumate; 2,3-Dihydroxy-p-cumate; 2-Hydroxy-3-carboxy-6-oxo-7-methylocta-2,4-dienoate; 2-Hydroxy-6-oxo-7-methylocta-2,4-dienoate; 1,6-Dihydroxy-5-methylcyclohexa-2,4-dienecarboxylate; cis-1,2-Dihydroxy-4-methylcyclohexa-3,5-diene-1-carboxylate; 4-Methylcatechol; 1,2-Dihydroxy-6-methylcyclohexa-3,5-dienecarboxylate; p-Xylene; 4-Methylbenzyl alcohol; p-Tolualdehyde; 2-Hydroxy-5-methyl-cis,cis-muconic semialdehyde; 4-Hydroxy-2-oxohexanoic acid; m-Xylene; 3-Methylbenzaldehyde; m-Methylbenzoate; o-Xylene; 2-Methylbenzyl alcohol; 2-Methylbenzaldehyde; o-Toluate; 3-Methylbenzyl alcohol; 2-Hydroxy-5-methyl-cis,cis-muconate; 2-Oxo-5-methyl-cis-muconate; 2-Hydroxy-cis-hex-2,4-dienoate

## Modules complete in this genome
  Benzoate degradation, benzoate => catechol / methylbenzoate => methylcatechol (M00551)

## Related pathways
  Glycolysis / Gluconeogenesis; Citrate cycle (TCA cycle); Toluene degradation; Propanoate metabolism
